MapMan bin: Photosynthesis > calvin cycle > phosphopentose epimerase
Species: Brassica napus
Database: MapMan bin assignment (PLAZA 5.0)
Identifier: 1.2.10
Parent bin: Photosynthesis > calvin cycle

Genes assigned to this bin (4):
A03p46990, A10p29400, C07p45030, C09p69780
